Propanoate metabolism in Bacteroides sp D2
Subsystem of AGORA2 Bacteroides sp D2, a genome-scale metabolic model of Bacteroides sp D2, version 2.01. It holds 5 reactions and 6 genes.

1. Methylmalonyl-CoA mutase, EC 5.4.99.2
   Succinyl-CoA <=> (R)-methylmalonyl-CoA(5-)  (cytosol)
   Genes: 556259.3.peg.3826 and 556259.3.peg.3827

2. methylmalonyl-CoA epimerase, EC 5.1.99.1
   (R)-methylmalonyl-CoA(5-) <=> (S)-methylmalonyl-CoA(5-)  (cytosol)
   Genes: 556259.3.peg.3200

3. 2-Oxobutanoate formate lyase, EC 2.3.1.54
   2-Oxobutanoate + CoA => Formate + Propanoyl-CoA  (cytosol)
   Genes: 556259.3.peg.796

4. Phosphate acetyltransferase, EC 2.3.1.8
   phosphate + Propanoyl-CoA => CoA + Propanoyl phosphate  (cytosol)
   Genes: 556259.3.peg.2595

5. Propionate kinase, EC 2.7.2.1
   ADP + Propanoyl phosphate <=> ATP + Propionate  (cytosol)
   Genes: 556259.3.peg.2594

Genes: 556259.3.peg.3200, 556259.3.peg.3826, 556259.3.peg.3827, 556259.3.peg.796, 556259.3.peg.2594, 556259.3.peg.2595